Lipopolysaccharide biosynthesis in Granulicella rosea

Class: Bacterial outer membrane biogenesis. Proteins placed by automatic annotation (unreviewed entries).

Member: 3-deoxy-8-phosphooctulonate synthase (EC 2.5.1.55). Genes: kdsA (SAMN05421770_104139, A0A239JVE2)
  D-arabinose 5-phosphate + phosphoenolpyruvate + H2O = 3-deoxy-alpha-D-manno-2-octulosonate-8-phosphate + phosphate [RHEA:14053]
